Glycerophospholipid metabolism in Halorubrum lacusprofundi ATCC 49239
Subsystem of KBase model GCF_000022205.1, a genome-scale metabolic model of Halorubrum lacusprofundi ATCC 49239. It holds 24 reactions and 5 genes.
The model file names no subsystems; reactions are grouped by the subsystem or pathway that their identifiers have in BiGG, VMH, KEGG or MetaCyc, so a group may be only a fragment of its pathway.

1. Phosphatidylserine syntase (n-C14:0), EC 2.7.8.8
   L-Serine + CDP-1,2-ditetradecanoylglycerol -> CMP + 2 H+ + phosphatidylserine ditetradecanoyl  (cytosol)
   Genes: HLAC_RS03015

2. Phosphatidylserine decarboxylase (n-C14:0), EC 4.1.1.65
   2 H+ + phosphatidylserine ditetradecanoyl <-> CO2 + phosphatidylethanolamine ditetradecanoyl  (cytosol)
   Genes: HLAC_RS12495

3. Phosphatidylserine syntase (n-C16:1), EC 2.7.8.8
   L-Serine + CDP-1,2-dihexadec-9-enoylglycerol -> CMP + 2 H+ + phosphatidylserine dihexadec-9-enoyl  (cytosol)
   Genes: HLAC_RS03015

4. Phosphatidylserine decarboxylase (n-C16:1), EC 4.1.1.65
   2 H+ + phosphatidylserine dihexadec-9-enoyl <-> CO2 + phosphatidylethanolamine dihexadec-9enoyl  (cytosol)
   Genes: HLAC_RS12495

5. Phosphatidylglycerol synthase (n-C16:0), EC 2.7.8.5
   Glycerol-3-phosphate + CDP-1,2-dihexadecanoylglycerol <-> CMP + Phosphatidylglycerophosphate dihexadecanoyl  (cytosol)
   Genes: HLAC_RS06650

6. Phosphatidylglycerol synthase (n-C18:1), EC 2.7.8.5
   Glycerol-3-phosphate + CDP-1,2-dioctadec-11-enoylglycerol <-> CMP + Phosphatidylglycerophosphate dioctadec-11-enoyl  (cytosol)
   Genes: HLAC_RS06650

7. Phosphatidylserine syntase (n-C12:0), EC 2.7.8.8
   L-Serine + CDP-1,2-didodecanoylglycerol -> CMP + 2 H+ + phosphatidylserine didodecanoyl  (cytosol)
   Genes: HLAC_RS03015

8. Phosphatidylserine decarboxylase (n-C12:0), EC 4.1.1.65
   2 H+ + phosphatidylserine didodecanoyl <-> CO2 + phosphatidylethanolamine didodecanoyl  (cytosol)
   Genes: HLAC_RS12495

9. sn-Glycerol-3-phosphate:(acceptor) 2-oxidoreductase, EC 1.1.5.3, 1.1.99.5
   FAD + H+ + Glycerol-3-phosphate <-> Glycerone-phosphate + FADH2  (cytosol)
   Genes: glpB or glpA

10. Phosphatidylglycerol synthase (n-C14:1), EC 2.7.8.5
   Glycerol-3-phosphate + CDP-1,2-ditetradec-7-enoylglycerol <-> CMP + Phosphatidylglycerophosphate ditetradec-7-enoyl  (cytosol)
   Genes: HLAC_RS06650

11. Phosphatidylserine syntase (n-C18:1), EC 2.7.8.8
   L-Serine + CDP-1,2-dioctadec-11-enoylglycerol -> CMP + 2 H+ + phosphatidylserine dioctadec-11-enoyl  (cytosol)
   Genes: HLAC_RS03015

12. Phosphatidylserine decarboxylase (n-C18:1), EC 4.1.1.65
   2 H+ + phosphatidylserine dioctadec-11-enoyl <-> CO2 + phosphatidylethanolamine dioctadec-11-enoyl  (cytosol)
   Genes: HLAC_RS12495

13. Phosphatidylglycerol synthase (n-C14:0), EC 2.7.8.5
   Glycerol-3-phosphate + CDP-1,2-ditetradecanoylglycerol <-> CMP + Phosphatidylglycerophosphate ditetradecanoyl  (cytosol)
   Genes: HLAC_RS06650

14. Phosphatidylserine syntase (n-C14:1), EC 2.7.8.8
   L-Serine + CDP-1,2-ditetradec-7-enoylglycerol -> CMP + 2 H+ + phosphatidylserine ditetradec-7-enoyl  (cytosol)
   Genes: HLAC_RS03015

15. Phosphatidylserine decarboxylase (n-C14:1), EC 4.1.1.65
   2 H+ + phosphatidylserine ditetradec-7-enoyl <-> CO2 + phosphatidylethanolamine ditetradec-7-enoyl  (cytosol)
   Genes: HLAC_RS12495

16. Phosphatidylglycerol synthase (n-C12:0), EC 2.7.8.5
   Glycerol-3-phosphate + CDP-1,2-didodecanoylglycerol <-> CMP + Phosphatidylglycerophosphate didodecanoyl  (cytosol)
   Genes: HLAC_RS06650

17. Phosphatidylserine syntase (n-C16:0), EC 2.7.8.8
   L-Serine + CDP-1,2-dihexadecanoylglycerol -> CMP + 2 H+ + phosphatidylserine dihexadecanoyl  (cytosol)
   Genes: HLAC_RS03015

18. Phosphatidylserine decarboxylase (n-C16:0), EC 4.1.1.65
   2 H+ + phosphatidylserine dihexadecanoyl <-> CO2 + phosphatidylethanolamine dihexadecanoyl  (cytosol)
   Genes: HLAC_RS12495

19. Phosphatidylglycerol synthase (n-C16:1), EC 2.7.8.5
   Glycerol-3-phosphate + CDP-1,2-dihexadec-9-enoylglycerol <-> CMP + Phosphatidylglycerophosphate dihexadec-9-enoyl  (cytosol)
   Genes: HLAC_RS06650

20. CDP-diacylglycerol synthetase (n-C18:0), EC 2.7.7.41
   CTP + 1,2-dioctadecanoyl-sn-glycerol 3-phosphate -> PPi + H+ + CDP-1,2-dioctadecanoylglycerol  (cytosol)

21. Phosphatidylserine syntase (n-C18:0), EC 2.7.8.8
   L-Serine + CDP-1,2-dioctadecanoylglycerol -> CMP + 2 H+ + phosphatidylserine dioctadecanoyl  (cytosol)
   Genes: HLAC_RS03015

22. Phosphatidylserine decarboxylase (n-C18:0), EC 4.1.1.65
   2 H+ + phosphatidylserine dioctadecanoyl <-> CO2 + phosphatidylethanolamine dioctadecanoyl  (cytosol)
   Genes: HLAC_RS12495

23. Phosphatidylglycerol synthase (n-C18:0), EC 2.7.8.5
   Glycerol-3-phosphate + CDP-1,2-dioctadecanoylglycerol <-> CMP + Phosphatidylglycerophosphate dioctadecanoyl  (cytosol)
   Genes: HLAC_RS06650

24. phosphatidylglycerol phosphate phosphatase (n-C18:0), EC 3.1.3.27
   H2O + Phosphatidylglycerophosphate dioctadecanoyl -> Phosphate + H+ + Phosphatidylglycerol dioctadecanoyl  (cytosol)